7-cyano-7-deazaguanine biosynthesis in Hymenobacter lapidiphilus

Class: Purine metabolism. Proteins placed by automatic annotation (unreviewed entries).

Member: 6-carboxytetrahydropterin synthase (EC 4.1.2.50). Genes: HW554_16110 (A0A7Y7PRK6), HW554_02015 (A0A7Y7U4S1)
  7,8-dihydroneopterin 3'-triphosphate + H2O = 6-carboxy-5,6,7,8-tetrahydropterin + triphosphate + acetaldehyde + 2 H(+) [RHEA:27966]
Member: 7-carboxy-7-deazaguanine synthase (EC 4.3.99.3). Genes: queE (HW554_00915, A0A7Y7PL46)
  6-carboxy-5,6,7,8-tetrahydropterin + H(+) = 7-carboxy-7-carbaguanine + NH4(+) [RHEA:27974]
